GMP biosynthesis in Mesoplasma lactucae ATCC 49193

Class: Purine metabolism. Proteins placed by automatic annotation (unreviewed entries).

Sub-pathway: GMP from XMP (L-Gln route)
Step 1 of 1: GMP synthase (glutamine-hydrolyzing) (EC 6.3.5.2). Genes: guaA (CP520_00680, A0A291IRB3)
  XMP + L-glutamine + ATP + H2O = GMP + L-glutamate + AMP + diphosphate + 2 H(+) [RHEA:11680]
